Organism: Aphanothece hegewaldii CCALA 016. Proteins placed by automatic annotation (unreviewed entries).

Sub-pathway: xanthine from guanine
Step 1 of 1: guanine deaminase (EC 3.5.4.3). Genes: guaD (C7H19_22515, A0A2T1LRP3)
  guanine + H2O + H(+) = xanthine + NH4(+) [RHEA:14665]

Pathway: guanine degradation (purine metabolism) in Aphanothece hegewaldii CCALA 016.
